CMP-3-deoxy-D-manno-octulosonate biosynthesis in Pontibacterium sinense

Class: Nucleotide-sugar biosynthesis. Proteins placed by automatic annotation (unreviewed entries).

Sub-pathway: CMP-3-deoxy-D-manno-octulosonate from 3-deoxy-D-manno-octulosonate and CTP
Step 1 of 1: 3-deoxy-manno-octulosonate cytidylyltransferase (EC 2.7.7.38). Genes: kdsB (IOQ59_08145, A0A8J7FJC0)
  3-deoxy-alpha-D-manno-oct-2-ulosonate + CTP = CMP-3-deoxy-beta-D-manno-octulosonate + diphosphate [RHEA:23448]
